Clusters of the STRING functional association network
Organism: Citrus x clementina

Mixed, incl. DhaL domain, and Ribose/Galactose Isomerase: V4RLZ7_9ROSI, V4RXD0_9ROSI, V4SHW4_9ROSI, V4SJR5_9ROSI, V4T4G0_9ROSI, V4TMB7_9ROSI, V4TS37_9ROSI, V4TZH5_9ROSI, V4U829_9ROSI, V4VY42_9ROSI
DhaL domain, and Ribose/Galactose Isomerase: V4RXD0_9ROSI, V4T4G0_9ROSI, V4TMB7_9ROSI, V4TS37_9ROSI, V4VY42_9ROSI
Patellin, and KR domain: V4SNP3_9ROSI, V4U2R4_9ROSI, V4U4H1_9ROSI, V4UWT1_9ROSI, V4VIN7_9ROSI
Mixed, incl. Alcohol dehydrogenase GroES-like domain, and Fructose biosynthesis: V4RTA4_9ROSI, V4SBR1_9ROSI, V4SFW2_9ROSI, V4SJU5_9ROSI, V4SKT4_9ROSI, V4SQ67_9ROSI, V4SQS3_9ROSI, V4SRE0_9ROSI, V4SSV5_9ROSI, V4STS3_9ROSI, V4SUL7_9ROSI, V4T2Q1_9ROSI, V4T6Z5_9ROSI, V4TAH5_9ROSI, V4TBQ5_9ROSI, V4TC21_9ROSI, V4TD51_9ROSI, V4TD69_9ROSI, V4TD99_9ROSI, V4TDN4_9ROSI, V4TGG6_9ROSI, V4TSN8_9ROSI, V4TU03_9ROSI, V4TY61_9ROSI, V4TYV5_9ROSI, V4TZP2_9ROSI, V4U2H8_9ROSI, V4U8D7_9ROSI, V4UJE3_9ROSI, V4UNS8_9ROSI, V4UR92_9ROSI, V4V5D5_9ROSI, V4V622_9ROSI, V4VE47_9ROSI, V4W902_9ROSI
Mixed, incl. Alcohol dehydrogenase, zinc-type, conserved site, and Fructose biosynthesis: V4RTA4_9ROSI, V4SBR1_9ROSI, V4SFW2_9ROSI, V4SKT4_9ROSI, V4SQ67_9ROSI, V4SQS3_9ROSI, V4SSV5_9ROSI, V4SUL7_9ROSI, V4T2Q1_9ROSI, V4T6Z5_9ROSI, V4TAH5_9ROSI, V4TBQ5_9ROSI, V4TC21_9ROSI, V4TD51_9ROSI, V4TD69_9ROSI, V4TD99_9ROSI, V4TGG6_9ROSI, V4TSN8_9ROSI, V4TU03_9ROSI, V4TYV5_9ROSI, V4TZP2_9ROSI, V4U2H8_9ROSI, V4UJE3_9ROSI, V4UNS8_9ROSI, V4UR92_9ROSI, V4V5D5_9ROSI, V4V622_9ROSI, V4VE47_9ROSI, V4W902_9ROSI
Mixed, incl. Alcohol dehydrogenase, zinc-type, conserved site, and CENP-V/GFA domain: V4SBR1_9ROSI, V4SKT4_9ROSI, V4SQ67_9ROSI, V4SSV5_9ROSI, V4SUL7_9ROSI, V4T2Q1_9ROSI, V4T6Z5_9ROSI, V4TAH5_9ROSI, V4TBQ5_9ROSI, V4TC21_9ROSI, V4TD51_9ROSI, V4TD69_9ROSI, V4TD99_9ROSI, V4TGG6_9ROSI, V4TSN8_9ROSI, V4TYV5_9ROSI, V4UJE3_9ROSI, V4UNS8_9ROSI, V4V5D5_9ROSI, V4V622_9ROSI, V4VE47_9ROSI, V4W902_9ROSI
Alcohol dehydrogenase, zinc-type, conserved site, and Pyruvate decarboxylase activity: V4SBR1_9ROSI, V4SQ67_9ROSI, V4SSV5_9ROSI, V4SUL7_9ROSI, V4T6Z5_9ROSI, V4TAH5_9ROSI, V4TBQ5_9ROSI, V4TC21_9ROSI, V4TD51_9ROSI, V4TD69_9ROSI, V4TSN8_9ROSI, V4TYV5_9ROSI, V4UNS8_9ROSI, V4V5D5_9ROSI, V4V622_9ROSI, V4VE47_9ROSI, V4W902_9ROSI
Mitochondrial ribosome, and Mitochondrial ribosomal subunit S27: V4RXY1_9ROSI, V4RYZ8_9ROSI, V4SCR5_9ROSI, V4SDQ0_9ROSI, V4SJD0_9ROSI, V4SJG8_9ROSI, V4SL93_9ROSI, V4SYJ2_9ROSI, V4SZ67_9ROSI, V4T6E7_9ROSI, V4T6Q6_9ROSI, V4TCI6_9ROSI, V4TD07_9ROSI, V4TQW7_9ROSI, V4TWE8_9ROSI, V4U5Y1_9ROSI, V4U8E5_9ROSI, V4UR52_9ROSI, V4VE22_9ROSI, V4VPV7_9ROSI, V4VSL4_9ROSI, V4W6T2_9ROSI
Formaldehyde catabolic process, and Pyruvate decarboxylase activity: V4SBR1_9ROSI, V4SUL7_9ROSI, V4T6Z5_9ROSI, V4TAH5_9ROSI, V4TBQ5_9ROSI, V4TC21_9ROSI, V4TD69_9ROSI, V4TSN8_9ROSI, V4TYV5_9ROSI, V4V5D5_9ROSI, V4V622_9ROSI, V4W902_9ROSI
Pyruvate decarboxylase activity, and 3-chloroallyl aldehyde dehydrogenase activity: V4SUL7_9ROSI, V4T6Z5_9ROSI, V4TSN8_9ROSI, V4V5D5_9ROSI, V4V622_9ROSI, V4W902_9ROSI
Fructose biosynthesis, and NPSN/SNAP25-like, N-terminal SNARE domain: V4RTA4_9ROSI, V4TU03_9ROSI, V4TZP2_9ROSI, V4U2H8_9ROSI, V4UR92_9ROSI
Mitochondrial ribosome: V4RXY1_9ROSI, V4SCR5_9ROSI, V4SDQ0_9ROSI, V4SJD0_9ROSI, V4SJG8_9ROSI, V4SL93_9ROSI, V4SYJ2_9ROSI, V4SZ67_9ROSI, V4T6E7_9ROSI, V4T6Q6_9ROSI, V4TCI6_9ROSI, V4TD07_9ROSI, V4TQW7_9ROSI, V4TWE8_9ROSI, V4U8E5_9ROSI, V4VE22_9ROSI, V4VSL4_9ROSI
NADPH-dependent oxidoreductase AOR-like, and Polyketide synthase, enoylreductase domain: V4SIA2_9ROSI, V4T0F6_9ROSI, V4T535_9ROSI, V4T917_9ROSI, V4TAA6_9ROSI, V4TTJ9_9ROSI, V4U6M7_9ROSI, V4UBW4_9ROSI, V4VGJ1_9ROSI, V4VU82_9ROSI
Zinc-binding dehydrogenase, and aldose-6-phosphate reductase (NADPH) activity: V4SIA2_9ROSI, V4T917_9ROSI, V4TTJ9_9ROSI, V4U6M7_9ROSI, V4VU82_9ROSI
Organellar large ribosomal subunit: V4RXY1_9ROSI, V4SJD0_9ROSI, V4SYJ2_9ROSI, V4SZ67_9ROSI, V4TD07_9ROSI, V4TWE8_9ROSI, V4U8E5_9ROSI
Mixed, incl. Permease family, and Nucleobase metabolic process: V4RMY1_9ROSI, V4RSJ6_9ROSI, V4S9Z9_9ROSI, V4SAK2_9ROSI, V4SB12_9ROSI, V4SBN9_9ROSI, V4SDL6_9ROSI, V4SFY1_9ROSI, V4SH90_9ROSI, V4SK36_9ROSI, V4SKG7_9ROSI, V4SLX3_9ROSI, V4ST25_9ROSI, V4STJ3_9ROSI, V4SUX0_9ROSI, V4T2L1_9ROSI, V4T5Y6_9ROSI, V4T978_9ROSI, V4TEJ1_9ROSI, V4TF52_9ROSI, V4TGQ1_9ROSI, V4TGS4_9ROSI, V4TI05_9ROSI, V4TJA2_9ROSI, V4TL01_9ROSI, V4TLW1_9ROSI, V4TMC5_9ROSI, V4TMX4_9ROSI, V4TNY5_9ROSI, V4TTQ5_9ROSI, V4U6X1_9ROSI, V4U745_9ROSI, V4U7C1_9ROSI, V4U993_9ROSI, V4U9U2_9ROSI, V4U9W5_9ROSI, V4UAT8_9ROSI, V4UCA3_9ROSI, V4UDW0_9ROSI, V4UHS8_9ROSI, V4UKR0_9ROSI, V4UPD2_9ROSI, V4UPZ7_9ROSI, V4USV9_9ROSI, V4UTG9_9ROSI, V4VDL5_9ROSI, V4VEI6_9ROSI, V4VT87_9ROSI, V4VXA4_9ROSI, V4VXX0_9ROSI, V4VZ35_9ROSI, V4VZG6_9ROSI, V4W4E0_9ROSI, V4W624_9ROSI
Mixed, incl. Permease family, and Nucleobase catabolic process: V4RMY1_9ROSI, V4RSJ6_9ROSI, V4S9Z9_9ROSI, V4SAK2_9ROSI, V4SB12_9ROSI, V4SDL6_9ROSI, V4SK36_9ROSI, V4SKG7_9ROSI, V4SLX3_9ROSI, V4SUX0_9ROSI, V4TEJ1_9ROSI, V4TF52_9ROSI, V4TGQ1_9ROSI, V4TI05_9ROSI, V4TJA2_9ROSI, V4TMC5_9ROSI, V4TNY5_9ROSI, V4TTQ5_9ROSI, V4U6X1_9ROSI, V4U993_9ROSI, V4U9U2_9ROSI, V4U9W5_9ROSI, V4UAT8_9ROSI, V4UCA3_9ROSI, V4UHS8_9ROSI, V4UPD2_9ROSI, V4UTG9_9ROSI, V4VEI6_9ROSI, V4VT87_9ROSI, V4VXX0_9ROSI, V4VZ35_9ROSI, V4W4E0_9ROSI, V4W624_9ROSI
Mixed, incl. Nucleobase catabolic process, and Permease family: V4RMY1_9ROSI, V4RSJ6_9ROSI, V4S9Z9_9ROSI, V4SAK2_9ROSI, V4SB12_9ROSI, V4SDL6_9ROSI, V4SKG7_9ROSI, V4TEJ1_9ROSI, V4TF52_9ROSI, V4TGQ1_9ROSI, V4TI05_9ROSI, V4TJA2_9ROSI, V4TMC5_9ROSI, V4TNY5_9ROSI, V4U6X1_9ROSI, V4U993_9ROSI, V4U9U2_9ROSI, V4UAT8_9ROSI, V4UCA3_9ROSI, V4UHS8_9ROSI, V4UPD2_9ROSI, V4UTG9_9ROSI, V4VEI6_9ROSI, V4VT87_9ROSI, V4VZ35_9ROSI, V4W4E0_9ROSI, V4W624_9ROSI
Mixed, incl. Uracil catabolic process, and Permease family: V4RSJ6_9ROSI, V4S9Z9_9ROSI, V4SAK2_9ROSI, V4SB12_9ROSI, V4SDL6_9ROSI, V4SKG7_9ROSI, V4TGQ1_9ROSI, V4TJA2_9ROSI, V4TMC5_9ROSI, V4U6X1_9ROSI, V4U9U2_9ROSI, V4UCA3_9ROSI, V4UPD2_9ROSI, V4UTG9_9ROSI, V4VEI6_9ROSI, V4VT87_9ROSI, V4W4E0_9ROSI, V4W624_9ROSI
Uracil catabolic process, and De novo UMP biosynthetic process: V4S9Z9_9ROSI, V4SAK2_9ROSI, V4SDL6_9ROSI, V4TGQ1_9ROSI, V4TJA2_9ROSI, V4TMC5_9ROSI, V4U6X1_9ROSI, V4UCA3_9ROSI, V4UPD2_9ROSI, V4UTG9_9ROSI, V4VEI6_9ROSI, V4VT87_9ROSI, V4W624_9ROSI
De novo UMP biosynthetic process, and Protein transport protein Got1: V4S9Z9_9ROSI, V4SAK2_9ROSI, V4TJA2_9ROSI, V4UPD2_9ROSI, V4VEI6_9ROSI, V4VT87_9ROSI
Caffeine metabolism, and Hydrolase activity, acting on carbon-nitrogen (but not peptide) bonds, in cyclic amides: V4TF52_9ROSI, V4U993_9ROSI, V4UAT8_9ROSI, V4UHS8_9ROSI, V4VZ35_9ROSI
Mixed, incl. Cytochrome b5, heme-binding site, and NADH:cytochrome b5 reductase-like: V4SH90_9ROSI, V4ST25_9ROSI, V4STJ3_9ROSI, V4T2L1_9ROSI, V4T5Y6_9ROSI, V4T978_9ROSI, V4TGS4_9ROSI, V4TL01_9ROSI, V4TLW1_9ROSI, V4TMX4_9ROSI, V4U745_9ROSI, V4U7C1_9ROSI, V4UDW0_9ROSI, V4UKR0_9ROSI, V4UPZ7_9ROSI, V4USV9_9ROSI, V4VDL5_9ROSI, V4VXA4_9ROSI, V4VZG6_9ROSI
NADH:cytochrome b5 reductase-like, and Cytochrome b5, heme-binding site: V4ST25_9ROSI, V4STJ3_9ROSI, V4T978_9ROSI, V4U745_9ROSI, V4UDW0_9ROSI, V4UPZ7_9ROSI, V4USV9_9ROSI, V4VDL5_9ROSI, V4VXA4_9ROSI, V4VZG6_9ROSI
NADH:cytochrome b5 reductase-like, and Cellular alkane metabolic process: V4ST25_9ROSI, V4T978_9ROSI, V4UDW0_9ROSI, V4VDL5_9ROSI, V4VZG6_9ROSI
MOSC domain, and Metal-nicotianamine transporter YSL-like: V4T5Y6_9ROSI, V4TGS4_9ROSI, V4TLW1_9ROSI, V4TMX4_9ROSI, V4U7C1_9ROSI
Mixed, incl. Ammonium transmembrane transport, and Nitrate transporter: V4RXN7_9ROSI, V4S4E3_9ROSI, V4SEY6_9ROSI, V4SG19_9ROSI, V4SL36_9ROSI, V4T5D8_9ROSI, V4T9F2_9ROSI, V4TCH9_9ROSI, V4TE18_9ROSI, V4TGU3_9ROSI, V4THC3_9ROSI, V4THN3_9ROSI, V4TST8_9ROSI, V4TWA2_9ROSI, V4TYE5_9ROSI, V4TZM4_9ROSI, V4U6L5_9ROSI, V4U838_9ROSI, V4UAH2_9ROSI, V4UDG7_9ROSI, V4UEL4_9ROSI, V4UKS8_9ROSI, V4UR00_9ROSI, V4UWE2_9ROSI, V4VI22_9ROSI, V4VXE8_9ROSI, V4WBJ8_9ROSI, V4WJI7_9ROSI
Nitrate transporter, and Molybdopterin synthase complex: V4SL36_9ROSI, V4TCH9_9ROSI, V4TE18_9ROSI, V4TGU3_9ROSI, V4THC3_9ROSI, V4THN3_9ROSI, V4TYE5_9ROSI, V4UAH2_9ROSI, V4UDG7_9ROSI, V4UEL4_9ROSI, V4UR00_9ROSI, V4UWE2_9ROSI, V4VI22_9ROSI, V4VXE8_9ROSI
Molybdopterin synthase complex, and MoaB/Mog domain: V4TGU3_9ROSI, V4THN3_9ROSI, V4TYE5_9ROSI, V4VI22_9ROSI, V4VXE8_9ROSI
Nitrate transporter, and Oxidoreductase activity, acting on other nitrogenous compounds as donors: V4SL36_9ROSI, V4TCH9_9ROSI, V4TE18_9ROSI, V4THC3_9ROSI, V4UAH2_9ROSI
Ammonium transmembrane transport: V4RXN7_9ROSI, V4S4E3_9ROSI, V4SEY6_9ROSI, V4T9F2_9ROSI, V4TST8_9ROSI, V4TWA2_9ROSI, V4TZM4_9ROSI, V4U6L5_9ROSI, V4UKS8_9ROSI, V4WBJ8_9ROSI, V4WJI7_9ROSI
Nitrogen regulatory protein PII, and Ammonium transmembrane transport: V4RXN7_9ROSI, V4TST8_9ROSI, V4TWA2_9ROSI, V4TZM4_9ROSI, V4U6L5_9ROSI, V4WJI7_9ROSI
Riboflavin metabolism, and Nicotinate and nicotinamide metabolism: V4S1N3_9ROSI, V4S6J1_9ROSI, V4S6M1_9ROSI, V4S9E2_9ROSI, V4S9M7_9ROSI, V4SBT6_9ROSI, V4SEA0_9ROSI, V4SF31_9ROSI, V4SFY6_9ROSI, V4SS84_9ROSI, V4T5Q9_9ROSI, V4T716_9ROSI, V4TC34_9ROSI, V4TCX8_9ROSI, V4TGP0_9ROSI, V4THG1_9ROSI, V4TLH8_9ROSI, V4TM29_9ROSI, V4TM93_9ROSI, V4TMA7_9ROSI, V4TN09_9ROSI, V4TPL1_9ROSI, V4TVV7_9ROSI, V4TXB2_9ROSI, V4TZB5_9ROSI, V4U2N1_9ROSI, V4U5Q7_9ROSI, V4U6E2_9ROSI, V4UAZ9_9ROSI, V4UBA4_9ROSI, V4UJN1_9ROSI, V4UQP8_9ROSI, V4UTD9_9ROSI, V4UU19_9ROSI, V4VGE0_9ROSI, V4VKM2_9ROSI, V4VUE8_9ROSI, V4VV84_9ROSI, V4W0N9_9ROSI, V4W4S2_9ROSI, V4WCQ2_9ROSI, V4WGN9_9ROSI
Riboflavin metabolism, and Nicotinate and nicotinamide metabolism: V4S1N3_9ROSI, V4S6J1_9ROSI, V4S9E2_9ROSI, V4S9M7_9ROSI, V4SBT6_9ROSI, V4SF31_9ROSI, V4SFY6_9ROSI, V4SS84_9ROSI, V4T5Q9_9ROSI, V4T716_9ROSI, V4TC34_9ROSI, V4TCX8_9ROSI, V4TGP0_9ROSI, V4THG1_9ROSI, V4TLH8_9ROSI, V4TM29_9ROSI, V4TMA7_9ROSI, V4TPL1_9ROSI, V4TVV7_9ROSI, V4TZB5_9ROSI, V4U2N1_9ROSI, V4U6E2_9ROSI, V4UAZ9_9ROSI, V4UJN1_9ROSI, V4UQP8_9ROSI, V4UTD9_9ROSI, V4UU19_9ROSI, V4W0N9_9ROSI, V4W4S2_9ROSI, V4WCQ2_9ROSI, V4WGN9_9ROSI
Riboflavin metabolism: V4S6J1_9ROSI, V4S9E2_9ROSI, V4S9M7_9ROSI, V4SBT6_9ROSI, V4SS84_9ROSI, V4THG1_9ROSI, V4TLH8_9ROSI, V4TM29_9ROSI, V4TMA7_9ROSI, V4TPL1_9ROSI, V4TZB5_9ROSI, V4U2N1_9ROSI, V4UAZ9_9ROSI, V4UJN1_9ROSI, V4UQP8_9ROSI, V4UU19_9ROSI
Riboflavin metabolic process: V4S9E2_9ROSI, V4S9M7_9ROSI, V4SBT6_9ROSI, V4SS84_9ROSI, V4THG1_9ROSI, V4TPL1_9ROSI, V4TZB5_9ROSI, V4U2N1_9ROSI, V4UJN1_9ROSI, V4UQP8_9ROSI
Riboflavin metabolic process: V4S9M7_9ROSI, V4SS84_9ROSI, V4THG1_9ROSI, V4TPL1_9ROSI, V4TZB5_9ROSI
Mitochondrial small ribosomal subunit, and Protein unfolding: V4SCR5_9ROSI, V4SJG8_9ROSI, V4T6Q6_9ROSI, V4VE22_9ROSI, V4VSL4_9ROSI
GTP cyclohydrolase II, and Riboflavin biosynthesis protein RibD: V4S9E2_9ROSI, V4SBT6_9ROSI, V4U2N1_9ROSI, V4UJN1_9ROSI, V4UQP8_9ROSI
Purple acid phosphatase, and Nudix N-terminal: V4TLH8_9ROSI, V4TM29_9ROSI, V4TMA7_9ROSI, V4UAZ9_9ROSI, V4UU19_9ROSI
